One subsystem of EMBL GEMs Halanaerobium hydrogeniformans, a genome-scale metabolic model of Halanaerobium hydrogeniformans: 5 reactions and 2 genes.
The model file names no subsystems; reactions are grouped by the subsystem or pathway that their identifiers have in BiGG, VMH, KEGG or MetaCyc, so a group may be only a fragment of its pathway.

1. 4 hydroxyphenylacetate 3 monooxygenase nadh, EC 1.14.14.9
   H+ + NADH + O2 + 4-Hydroxyphenylacetate → H2O + NAD+ + 3-4-Dihydroxyphenylacetate  (cytosol)

2. 3 4 dihydroxyphenylacetate 2 3 dioxygenase, EC 1.13.11.15
   O2 + 3-4-Dihydroxyphenylacetate → H+ + 2-Hydroxy-5-carboxymethylmuconate-Semialdehyde  (cytosol)
   Genes: WP_013406375.1

3. 4 carboxy 2 hydroxymuconate 6 semialdehyde dehydrogenase, EC 1.2.1.60
   H2O + NAD+ + 2-Hydroxy-5-carboxymethylmuconate-Semialdehyde → 2 H+ + NADH + 5-Carboxymethyl-2-hydroxymuconate  (cytosol)

4. 5 carboxymethyl 2 hydroxymuconate delta isomerase, EC 5.3.3.10
   5-Carboxymethyl-2-hydroxymuconate → 5-Carboxy-2-oxohept-3-enedioate  (cytosol)

5. 5 carboxy 2 oxohept 3 enedioate decarboxylation
   H+ + 5-Carboxy-2-oxohept-3-enedioate → CO2 + 2-Hydroxyhepta-2-4-dienedioate  (cytosol)
   Genes: WP_013404779.1

Subsystem: 4 hydroxyphenylacetate catabolism